# Chlorocyclohexane and chlorobenzene degradation - Roseovarius indicus
KEGG pathway rid00361
Organism: Roseovarius indicus (Prokaryotes > Bacteria > Alphaproteobacteria > Roseovarius)
Projected from a reference pathway through KEGG orthologs, so not all of it need apply to this organism.
Class: Metabolism > Xenobiotics biodegradation and metabolism

Reactions:
- Chloroacetic acid => Glycolate. Chloroacetic acid + H2O <=> Glycolate + Hydrochloric acid (R05287, EC 3.8.1.2, 3.8.1.3). Catalysed by 2-haloacid dehalogenase: yihX (RIdsm_04690), RIdsm_01669, RIdsm_04369; haloacetate dehalogenase: dehH1 (RIdsm_03190), RIdsm_00967.
- 4-Chlorocatechol => 5-Chloro-2-hydroxymuconic semialdehyde. 4-Chlorocatechol + Oxygen <=> 5-Chloro-2-hydroxymuconic semialdehyde (R05406, EC 1.13.11.2). Catalysed by catechol 2,3-dioxygenase: catE (RIdsm_04610).
